Pathway: Thiamine metabolism - Acetobacterium woodii
KEGG pathway awo00730
Organism: Acetobacterium woodii (Prokaryotes > Bacteria > Clostridia > Acetobacterium)
The steps and any description are KEGG's general ones. This genome's genes are matched to them by orthology.
Class: Metabolism > Metabolism of cofactors and vitamins

[Thiamine salvage pathway, HMP/HET => TMP (module M00899, complete in this genome)]
Step 1: 5-(2-Hydroxyethyl)-4-methylthiazole => 4-Methyl-5-(2-phosphooxyethyl)thiazole. ATP + 5-(2-Hydroxyethyl)-4-methylthiazole <=> ADP + 4-Methyl-5-(2-phosphooxyethyl)thiazole (R04448, EC 2.7.1.50). Catalysed by hydroxyethylthiazole kinase: thiM (Awo_c05120).
Step 2: New starting compound: 4-Amino-5-hydroxymethyl-2-methylpyrimidine => 4-Amino-2-methyl-5-(phosphooxymethyl)pyrimidine. ATP + 4-Amino-5-hydroxymethyl-2-methylpyrimidine <=> ADP + 4-Amino-2-methyl-5-(phosphooxymethyl)pyrimidine (R03471, EC 2.7.1.49). Catalysed by hydroxymethylpyrimidine/phosphomethylpyrimidine kinase: thiD (Awo_c05150).
Step 3: 4-Amino-2-methyl-5-(phosphooxymethyl)pyrimidine => 4-Amino-5-hydroxymethyl-2-methylpyrimidine diphosphate. ATP + 4-Amino-2-methyl-5-(phosphooxymethyl)pyrimidine <=> ADP + 4-Amino-5-hydroxymethyl-2-methylpyrimidine diphosphate (R04509, EC 2.7.4.7). Catalysed by hydroxymethylpyrimidine/phosphomethylpyrimidine kinase: thiD.
Step 4: 4-Amino-5-hydroxymethyl-2-methylpyrimidine diphosphate + 4-Methyl-5-(2-phosphooxyethyl)thiazole => Thiamin monophosphate. 4-Amino-5-hydroxymethyl-2-methylpyrimidine diphosphate + 4-Methyl-5-(2-phosphooxyethyl)thiazole <=> Diphosphate + Thiamin monophosphate (R03223, EC 2.5.1.3). Catalysed by thiamine-phosphate pyrophosphorylase: thiE1 (Awo_c00530), thiE2 (Awo_c05130).

[Thiamine biosynthesis, prokaryotes, AIR (+ DXP/tyrosine) => TMP/TPP (module M00127, partly present)]
Step 1: Sulfur-carrier protein => Adenylyl-[sulfur-carrier protein]. Reaction R07459. No gene is listed for this step.
Step 2: Adenylyl-[sulfur-carrier protein] => Thiocarboxy-[sulfur-carrier protein]. [Enzyme]-S-sulfanylcysteine + Adenylyl-[sulfur-carrier protein] + Reduced acceptor <=> AMP + Thiocarboxy-[sulfur-carrier protein] + [Enzyme]-cysteine + Acceptor (R07461, EC 2.8.1.4). Catalysed by tRNA uracil 4-sulfurtransferase: thiI (Awo_c12950).
Step 3: New starting compound: L-Tyrosine => Iminoglycine. L-Tyrosine + S-Adenosyl-L-methionine + Reduced acceptor <=> Iminoglycine + 4-Cresol + 5'-Deoxyadenosine + L-Methionine + Acceptor (R10246, EC 4.1.99.19). Catalysed by 2-iminoacetate synthase: thiH1 (Awo_c00520), thiH2 (Awo_c28130).
Step 4: 1-Deoxy-D-xylulose 5-phosphate + Iminoglycine + Thiocarboxy-[sulfur-carrier protein] => 2-[(2R,5Z)-2-Carboxy-4-methylthiazol-5(2H)-ylidene]ethyl phosphate. 1-Deoxy-D-xylulose 5-phosphate + Iminoglycine + Thiocarboxy-[sulfur-carrier protein] <=> 2-[(2R,5Z)-2-Carboxy-4-methylthiazol-5(2H)-ylidene]ethyl phosphate + Sulfur-carrier protein + 2 H2O (R10247, EC 2.8.1.10). Catalysed by thiazole synthase: thiG (Awo_c00510).
Step 5: 2-[(2R,5Z)-2-Carboxy-4-methylthiazol-5(2H)-ylidene]ethyl phosphate => 2-(2-Carboxy-4-methylthiazol-5-yl)ethyl phosphate. Reaction R09977. No gene is listed for this step.
Step 6: New starting compound: Aminoimidazole ribotide => 4-Amino-2-methyl-5-(phosphooxymethyl)pyrimidine. Aminoimidazole ribotide + S-Adenosyl-L-methionine <=> 4-Amino-2-methyl-5-(phosphooxymethyl)pyrimidine + 5'-Deoxyadenosine + L-Methionine + Formate + CO (R03472, EC 4.1.99.17). Catalysed by phosphomethylpyrimidine synthase: thiC1 (Awo_c01780).
Step 7: 4-Amino-2-methyl-5-(phosphooxymethyl)pyrimidine => 4-Amino-5-hydroxymethyl-2-methylpyrimidine diphosphate. Reaction R04509 (thiD), as in step 3 of module M00899.
Step 8: 4-Amino-5-hydroxymethyl-2-methylpyrimidine diphosphate + 2-(2-Carboxy-4-methylthiazol-5-yl)ethyl phosphate => Thiamin monophosphate. 4-Amino-5-hydroxymethyl-2-methylpyrimidine diphosphate + 2-(2-Carboxy-4-methylthiazol-5-yl)ethyl phosphate <=> Thiamin monophosphate + Diphosphate + CO2 (R10712, EC 2.5.1.3). Catalysed by thiamine-phosphate pyrophosphorylase: thiE1, thiE2.
Step 9: Thiamin monophosphate => Thiamin diphosphate. Reaction R00617. No gene is listed for this step.

[Further reactions]
* Thiamin monophosphate => Thiamine. Thiamin monophosphate + H2O <=> Thiamine + Orthophosphate (R02135, EC 3.1.3.1, 3.1.3.100). Catalysed by alkaline phosphatase: Awo_c07020; ribosome biogenesis GTPase / thiamine phosphate phosphatase: rsgA (Awo_c21550), engC1 (Awo_c33520).
* Thiamine => Thiamin diphosphate. ATP + Thiamine <=> AMP + Thiamin diphosphate (R00619, EC 2.7.6.2). Catalysed by thiamine pyrophosphokinase: tpk (Awo_c21540).
* Thiamin diphosphate => Thiamin monophosphate. Thiamin diphosphate + H2O <=> Thiamin monophosphate + Orthophosphate (R00615, EC 3.6.1.15, 3.6.1.-). Catalysed by nucleoside-triphosphatase: Awo_c14690; ribosome biogenesis GTPase / thiamine phosphate phosphatase: rsgA, engC1.
* Thiamin diphosphate => Thiamin triphosphate. Thiamin diphosphate + ADP <=> Thiamin triphosphate + AMP (R11319, EC 2.7.4.3). Catalysed by adenylate kinase: adk (Awo_c28430).
* [Enzyme]-cysteine + L-Cysteine => [Enzyme]-S-sulfanylcysteine. [Enzyme]-cysteine + L-Cysteine <=> [Enzyme]-S-sulfanylcysteine + L-Alanine (R07460, EC 2.8.1.7). Catalysed by cysteine desulfurase: iscS1 (Awo_c09780), iscS2 (Awo_c12940).

[Modules complete in this genome]
* Thiamine salvage pathway, HMP/HET => TMP (M00899)
